Organism: Aegilops tauschii
Source: MapMan bin assignment (PLAZA 5.0)

Genes assigned to this bin (2):
- AET1Gv20044900
- AET3Gv21205900

MapMan bin: External stimuli response > gravity > sensing and signalling > regulatory protein factor (RLD)
Identifier: 26.3.1.3
Parent bin: External stimuli response > gravity > sensing and signalling
